One subsystem of AGORA2 Edwardsiella tarda FL6 60, a genome-scale metabolic model of Edwardsiella tarda FL6 60, version 2.01: 1011 reactions (part 4 of 5).

- Lactulose [extracellular space] <=> Lactulose [periplasm]. Lactulose diffusion extracellular to periplasm, no gene assigned.
- proton [periplasm] + Lactulose [periplasm] <=> proton [cytosol] + Lactulose [cytosol]. Lactulose transport via proton symport, periplasmatic, no gene assigned.
- D-lactate [extracellular space] <=> D-lactate [periplasm]. D-lactate diffusion extracellular to periplasm, no gene assigned.
- proton [periplasm] + D-lactate [periplasm] <=> proton [cytosol] + D-lactate [cytosol]. D-Lactate Transport via Proton Symport, periplasmatic, no gene assigned.
- proton [cytosol] + D-lactate [periplasm] + L-malate [cytosol] + Sodium [periplasm] <=> proton [periplasm] + D-lactate [cytosol] + L-malate [periplasm] + Sodium [cytosol]. Na+ lactate / malate H+ antiporter, periplasmatic, no gene assigned.
- 2 proton [periplasm] + L-lactate [cytosol] + L-malate [periplasm] + Sodium [cytosol] <=> 2 proton [cytosol] + L-lactate [periplasm] + L-malate [cytosol] + Sodium [periplasm]. malate-H+/na1[c]-lactate antiporter, periplasmatic, no gene assigned.
- L-lactate [extracellular space] <=> L-lactate [periplasm]. L-lactate diffusion extracellular to periplasm, no gene assigned.
- proton [periplasm] + L-lactate [periplasm] => proton [cytosol] + L-lactate [cytosol]. L-lactate reversible transport via proton symport irreversible, periplasmatic, no gene assigned.
- L-lactate [periplasm] <=> L-lactate [cytosol]. L-lactate reversible transport reversible, periplasmatic, no gene assigned.
- L-malate [periplasm] + Sodium [periplasm] <=> L-malate [cytosol] + Sodium [cytosol]. na1[c]/malate symporter, periplasmatic, no gene assigned.
- L-malate [extracellular space] <=> L-malate [periplasm]. (S)-malate(2-) diffusion extracellular to periplasm, no gene assigned.
- proton [periplasm] + L-malate [periplasm] => proton [cytosol] + L-malate [cytosol]. L malate transport in via proton symport, periplasmatic, no gene assigned.
- L-leucine [extracellular space] <=> L-leucine [periplasm]. L-leucine diffusion extracellular to periplasm, no gene assigned.
- proton [periplasm] + L-leucine [periplasm] <=> proton [cytosol] + L-leucine [cytosol]. L-leucine reversible transport via proton symport, periplasmatic, no gene assigned.
- L-leucine [periplasm] + Sodium [periplasm] => L-leucine [cytosol] + Sodium [cytosol]. Transport of L-Leucine via Sodium Symport, periplasmatic, no gene assigned.
- Losartan-E3174/ losartan-M6 [cytosol] => Losartan-E3174/ losartan-M6 [periplasm]. beta-glucuronidase reaction product export Losartan-E3174/ losartan-M6, periplasmatic, no gene assigned.
- Losartan-E3174/ losartan-M6 [extracellular space] <=> Losartan-E3174/ losartan-M6 [periplasm]. Losartan-E3174/ losartan-M6 diffusion extracellular to periplasm, no gene assigned.
- Losartan-N1-glucuronide [extracellular space] <=> Losartan-N1-glucuronide [periplasm]. Losartan-N1-glucuronide diffusion extracellular to periplasm, no gene assigned.
- proton [periplasm] + Losartan-N1-glucuronide [periplasm] => proton [cytosol] + Losartan-N1-glucuronide [cytosol]. Glucuronate transport in via proton symport Losartan-N1-glucuronide, periplasmatic, no gene assigned.
- Losartan-M4 (glucuronide derivative) [extracellular space] <=> Losartan-M4 (glucuronide derivative) [periplasm]. Losartan-M4 (glucuronide derivative) diffusion extracellular to periplasm, no gene assigned.
- proton [periplasm] + Losartan-M4 (glucuronide derivative) [periplasm] => proton [cytosol] + Losartan-M4 (glucuronide derivative) [cytosol]. Glucuronate transport in via proton symport Losartan-M4 (glucuronide derivative), periplasmatic, no gene assigned.
- Losartan-N2-glucuronide / Losartan-M7 [extracellular space] <=> Losartan-N2-glucuronide / Losartan-M7 [periplasm]. Losartan-N2-glucuronide / Losartan-M7 diffusion extracellular to periplasm, no gene assigned.
- proton [periplasm] + Losartan-N2-glucuronide / Losartan-M7 [periplasm] => proton [cytosol] + Losartan-N2-glucuronide / Losartan-M7 [cytosol]. Glucuronate transport in via proton symport Losartan-N2-glucuronide / Losartan-M7, periplasmatic, no gene assigned.
- Losartan [cytosol] => Losartan [periplasm]. beta-glucuronidase reaction product export Losartan, periplasmatic, no gene assigned.
- Losartan [extracellular space] <=> Losartan [periplasm]. Losartan diffusion extracellular to periplasm, no gene assigned.
- Maltohexaose [extracellular space] <=> Maltohexaose [periplasm]. Maltohexaose diffusion extracellular to periplasm, no gene assigned.
- ATP [cytosol] + Water [cytosol] + Maltohexaose [periplasm] => ADP [cytosol] + proton [cytosol] + Maltohexaose [cytosol] + hydrogenphosphate [cytosol]. maltohexaose transport via ABC system, periplasmatic, no gene assigned.
- maltotriose [extracellular space] <=> maltotriose [periplasm]. maltotriose diffusion extracellular to periplasm, no gene assigned.
- ATP [cytosol] + Water [cytosol] + maltotriose [periplasm] => ADP [cytosol] + proton [cytosol] + maltotriose [cytosol] + hydrogenphosphate [cytosol]. Maltotriose transport via ABC system, periplasmatic (EC 3.6.3), no gene assigned.
- Maltose [extracellular space] <=> Maltose [periplasm]. Maltose diffusion extracellular to periplasm, no gene assigned.
- ATP [cytosol] + Water [cytosol] + Maltose [periplasm] => ADP [cytosol] + proton [cytosol] + Maltose [cytosol] + hydrogenphosphate [cytosol]. maltose transport via ABC system, periplasmatic (EC 3.6.3.19), no gene assigned.
- Maltose [periplasm] + Phosphoenolpyruvate [cytosol] => Maltose 6-phosphate [cytosol] + Pyruvate [cytosol]. maltose transport via PEP:Pyr PTS, periplasmatic, no gene assigned.
- mannotriose (beta-1,4) [extracellular space] <=> mannotriose (beta-1,4) [periplasm]. mannotriose (beta-1,4) diffusion extracellular to periplasm, no gene assigned.
- ATP [cytosol] + Water [cytosol] + mannotriose (beta-1,4) [periplasm] => ADP [cytosol] + proton [cytosol] + mannotriose (beta-1,4) [cytosol] + hydrogenphosphate [cytosol]. mannotriose transport via ABC transporter, periplasmatic, no gene assigned.
- D-Mannose [extracellular space] <=> D-Mannose [periplasm]. D-Mannose diffusion extracellular to periplasm, no gene assigned.
- ATP [cytosol] + Water [cytosol] + D-Mannose [periplasm] => ADP [cytosol] + proton [cytosol] + D-Mannose [cytosol] + hydrogenphosphate [cytosol]. mannose transport via ABC transporter, periplasmatic, no gene assigned.
- D-Mannose [periplasm] + Phosphoenolpyruvate [cytosol] => D-Mannose 6-phosphate [cytosol] + Pyruvate [cytosol]. D-mannose transport via PEP:Pyr PTS, periplasmatic, no gene assigned.
- Midazolam-Glucuronide [extracellular space] <=> Midazolam-Glucuronide [periplasm]. Midazolam-Glucuronide diffusion extracellular to periplasm, no gene assigned.
- proton [periplasm] + Midazolam-Glucuronide [periplasm] => proton [cytosol] + Midazolam-Glucuronide [cytosol]. Glucuronate transport in via proton symport Midazolam-glucuronide, periplasmatic, no gene assigned.
- Midazolam Glucuronide [extracellular space] <=> Midazolam Glucuronide [periplasm]. Midazolam Glucuronide diffusion extracellular to periplasm, no gene assigned.
- proton [periplasm] + Midazolam Glucuronide [periplasm] => proton [cytosol] + Midazolam Glucuronide [cytosol]. Glucuronate transport in via proton symport Midazolam Glucuronide, periplasmatic, no gene assigned.
- Midazolam [cytosol] => Midazolam [periplasm]. beta-glucuronidase reaction product export Midazolam, periplasmatic, no gene assigned.
- Midazolam [extracellular space] <=> Midazolam [periplasm]. Midazolam diffusion extracellular to periplasm, no gene assigned.
- methanol [extracellular space] <=> methanol [periplasm]. methanol diffusion extracellular to periplasm, no gene assigned.
- methanol [periplasm] <=> methanol [cytosol]. Methanol Diffusion, periplasmatic, no gene assigned.
- L-methionyl-L-alanine [extracellular space] <=> L-methionyl-L-alanine [periplasm]. L-methionyl-L-alanine diffusion extracellular to periplasm, no gene assigned.
- ATP [cytosol] + Water [cytosol] + L-methionyl-L-alanine [periplasm] => ADP [cytosol] + proton [cytosol] + L-methionyl-L-alanine [cytosol] + hydrogenphosphate [cytosol]. L-methionyl-L-alanine transport via ABC system, periplasmatic, no gene assigned.
- L-methionine-R-sulfoxide [extracellular space] <=> L-methionine-R-sulfoxide [periplasm]. L-methionine-R-sulfoxide diffusion extracellular to periplasm, no gene assigned.
- ATP [cytosol] + Water [cytosol] + L-methionine-R-sulfoxide [periplasm] => ADP [cytosol] + proton [cytosol] + L-methionine-R-sulfoxide [cytosol] + hydrogenphosphate [cytosol]. L-methionine R-oxide transport via ABC system, periplasmatic, no gene assigned.
- L-Methionine Sulfoxide [extracellular space] <=> L-Methionine Sulfoxide [periplasm]. L-Methionine Sulfoxide diffusion extracellular to periplasm, no gene assigned.
- ATP [cytosol] + Water [cytosol] + L-Methionine Sulfoxide [periplasm] => ADP [cytosol] + proton [cytosol] + L-Methionine Sulfoxide [cytosol] + hydrogenphosphate [cytosol]. L-methionine S-oxide transport via ABC system, periplasmatic, no gene assigned.
- D-Methionine [extracellular space] <=> D-Methionine [periplasm]. D-Methionine diffusion extracellular to periplasm, no gene assigned.
- ATP [cytosol] + Water [cytosol] + D-Methionine [periplasm] => ADP [cytosol] + proton [cytosol] + D-Methionine [cytosol] + hydrogenphosphate [cytosol]. D-methionine transport via ABC system, periplasmatic, no gene assigned.
- L-methionine [extracellular space] <=> L-methionine [periplasm]. L-methionine diffusion extracellular to periplasm, no gene assigned.
- ATP [cytosol] + Water [cytosol] + L-methionine [periplasm] => ADP [cytosol] + proton [cytosol] + L-methionine [cytosol] + hydrogenphosphate [cytosol]. L-methionine transport via ABC system, periplasmatic, no gene assigned.
- magnesium [extracellular space] <=> magnesium [periplasm]. magnesium diffusion extracellular to periplasm, no gene assigned.
- ATP [cytosol] + Water [cytosol] + magnesium [periplasm] => ADP [cytosol] + proton [cytosol] + magnesium [cytosol] + hydrogenphosphate [cytosol]. magnesium transport via ABC system, periplasmatic, no gene assigned.
- magnesium [cytosol] <=> magnesium [periplasm]. magnesium transport in/out via permease (no H+), periplasmatic, no gene assigned.
- Misonidazole Glucuronide [extracellular space] <=> Misonidazole Glucuronide [periplasm]. Misonidazole Glucuronide diffusion extracellular to periplasm, no gene assigned.
- proton [periplasm] + Misonidazole Glucuronide [periplasm] => proton [cytosol] + Misonidazole Glucuronide [cytosol]. Glucuronate transport in via proton symport Misonidazole Glucuronide, periplasmatic, no gene assigned.
- Misonidazole [cytosol] => Misonidazole [periplasm]. beta-glucuronidase reaction product export Misonidazole, periplasmatic, no gene assigned.
- Misonidazole [extracellular space] <=> Misonidazole [periplasm]. Misonidazole diffusion extracellular to periplasm, no gene assigned.
- Menaquinone 8 [cytosol] <=> Menaquinone 8 [periplasm]. Menaquinone Secretion/ Uptake (Menaquinone 8), periplasmatic, no gene assigned.
- Menaquinone 8 [extracellular space] <=> Menaquinone 8 [periplasm]. Menaquinone 8 diffusion extracellular to periplasm, no gene assigned.
- Mn2+ [extracellular space] <=> Mn2+ [periplasm]. Mn2+ diffusion extracellular to periplasm, no gene assigned.
- proton [periplasm] + Mn2+ [periplasm] => proton [cytosol] + Mn2+ [cytosol]. manganese transport in via proton symport, periplasmatic, no gene assigned.
- D-Mannitol [extracellular space] <=> D-Mannitol [periplasm]. D-Mannitol diffusion extracellular to periplasm, no gene assigned.
- D-Mannitol [periplasm] + Phosphoenolpyruvate [cytosol] => D-Mannitol 1-phosphate [cytosol] + Pyruvate [cytosol]. mannitol transport via PEP:Pyr PTS, periplasmatic, no gene assigned.
- Morphine 3-Glucuronide [extracellular space] <=> Morphine 3-Glucuronide [periplasm]. Morphine 3-Glucuronide diffusion extracellular to periplasm, no gene assigned.
- proton [periplasm] + Morphine 3-Glucuronide [periplasm] => proton [cytosol] + Morphine 3-Glucuronide [cytosol]. Glucuronate transport in via proton symport Morphine 3-Glucuronide, periplasmatic, no gene assigned.
- Morphine 6-Glucuronide [extracellular space] <=> Morphine 6-Glucuronide [periplasm]. Morphine 6-Glucuronide diffusion extracellular to periplasm, no gene assigned.
- proton [periplasm] + Morphine 6-Glucuronide [periplasm] => proton [cytosol] + Morphine 6-Glucuronide [cytosol]. Glucuronate transport in via proton symport Morphine 6-Glucuronide, periplasmatic, no gene assigned.
- Morphine [cytosol] => Morphine [periplasm]. beta-glucuronidase reaction product export Morphine, periplasmatic, no gene assigned.
- Morphine [extracellular space] <=> Morphine [periplasm]. Morphine diffusion extracellular to periplasm, no gene assigned.
- Metronidazole Beta-D-Glucuronide [extracellular space] <=> Metronidazole Beta-D-Glucuronide [periplasm]. Metronidazole Beta-D-Glucuronide diffusion extracellular to periplasm, no gene assigned.
- proton [periplasm] + Metronidazole Beta-D-Glucuronide [periplasm] => proton [cytosol] + Metronidazole Beta-D-Glucuronide [cytosol]. Glucuronate transport in via proton symport Metronidazole Beta-D-Glucuronide, periplasmatic, no gene assigned.
- Metronidazole [cytosol] => Metronidazole [periplasm]. beta-glucuronidase reaction product export Metronidazole, periplasmatic, no gene assigned.
- Metronidazole [extracellular space] <=> Metronidazole [periplasm]. Metronidazole diffusion extracellular to periplasm, no gene assigned.
- Sodium [extracellular space] <=> Sodium [periplasm]. Sodium diffusion extracellular to periplasm, no gene assigned.
- proton [periplasm] + Sodium [cytosol] => proton [cytosol] + Sodium [periplasm]. sodium transport out via proton antiport, periplasmatic, no gene assigned.
- Nicotinamide [extracellular space] <=> Nicotinamide [periplasm]. Nicotinamide diffusion extracellular to periplasm, no gene assigned.
- ATP [cytosol] + Water [cytosol] + Nicotinamide [periplasm] => ADP [cytosol] + proton [cytosol] + Nicotinamide [cytosol] + hydrogenphosphate [cytosol]. Nicotinamide transport via ABC system, periplasmatic, no gene assigned.
- Ammonium [periplasm] <=> Ammonium [cytosol]. Transport of Ammonium ion, periplasmatic, no gene assigned.
- Ammonium [extracellular space] <=> Ammonium [periplasm]. Ammonium diffusion extracellular to periplasm, no gene assigned.
- nickel [extracellular space] <=> nickel [periplasm]. nickel diffusion extracellular to periplasm, no gene assigned.
- ATP [cytosol] + Water [cytosol] + nickel [periplasm] => ADP [cytosol] + proton [cytosol] + nickel [cytosol] + hydrogenphosphate [cytosol]. nickel transport via ABC system, periplasmatic, no gene assigned.
- NMN [extracellular space] <=> NMN [periplasm]. NMN diffusion extracellular to periplasm, no gene assigned.
- NMN [periplasm] => NMN [cytosol]. NMN permease, periplasmatic, no gene assigned.
- Nitrite [extracellular space] <=> Nitrite [periplasm]. Nitrite diffusion extracellular to periplasm, no gene assigned.
- proton [periplasm] + Nitrite [periplasm] => proton [cytosol] + Nitrite [cytosol]. nitrite transport in via proton symport, irreversible, periplasmatic, no gene assigned.
- Nitrite [cytosol] + Nitrate [periplasm] => Nitrite [periplasm] + Nitrate [cytosol]. nitrate transport in via nitrite antiport, periplasmatic, no gene assigned.
- Nitrate [extracellular space] <=> Nitrate [periplasm]. Nitrate diffusion extracellular to periplasm, no gene assigned.
- ATP [cytosol] + Water [cytosol] + Nitrate [periplasm] => ADP [cytosol] + proton [cytosol] + Nitrate [cytosol] + hydrogenphosphate [cytosol]. nitrate transport via ABC system, periplasmatic (EC 3.6.3.26), no gene assigned.
- proton [periplasm] + Nitrate [periplasm] => proton [cytosol] + Nitrate [cytosol]. nitrate transport in via proton symport, periplasmatic, no gene assigned.
- Nisoldipine (M5) Glucuronide [extracellular space] <=> Nisoldipine (M5) Glucuronide [periplasm]. Nisoldipine (M5) Glucuronide diffusion extracellular to periplasm, no gene assigned.
- proton [periplasm] + Nisoldipine (M5) Glucuronide [periplasm] => proton [cytosol] + Nisoldipine (M5) Glucuronide [cytosol]. Glucuronate transport in via proton symport Nisoldipine (M5) Glucuronide, periplasmatic, no gene assigned.
- Nisoldipine (M5) [cytosol] => Nisoldipine (M5) [periplasm]. beta-glucuronidase reaction product export Nisoldipine (M5), periplasmatic, no gene assigned.
- Nisoldipine (M5) [extracellular space] <=> Nisoldipine (M5) [periplasm]. Nisoldipine (M5) diffusion extracellular to periplasm, no gene assigned.
- Norverapamil Glucuronide [extracellular space] <=> Norverapamil Glucuronide [periplasm]. Norverapamil Glucuronide diffusion extracellular to periplasm, no gene assigned.
- proton [periplasm] + Norverapamil Glucuronide [periplasm] => proton [cytosol] + Norverapamil Glucuronide [cytosol]. Glucuronate transport in via proton symport Norverapamil Glucuronide, periplasmatic, no gene assigned.
- Norverapamil [extracellular space] <=> Norverapamil [periplasm]. Norverapamil diffusion extracellular to periplasm, no gene assigned.
- N-Hydroxylated Phenacetin Glucuronide [extracellular space] <=> N-Hydroxylated Phenacetin Glucuronide [periplasm]. N-Hydroxylated Phenacetin Glucuronide diffusion extracellular to periplasm, no gene assigned.
- N-Hydroxylated Phenacetin Glucuronide [periplasm] + proton [periplasm] => N-Hydroxylated Phenacetin Glucuronide [cytosol] + proton [cytosol]. Glucuronate transport in via proton symport N-Hydroxylated Phenacetin Glucuronide, periplasmatic, no gene assigned.
- N-Hydroxylated Phenacetin [cytosol] => N-Hydroxylated Phenacetin [periplasm]. beta-glucuronidase reaction product export N-Hydroxylated Phenacetin, periplasmatic, no gene assigned.
- N-Hydroxylated Phenacetin [extracellular space] <=> N-Hydroxylated Phenacetin [periplasm]. N-Hydroxylated Phenacetin diffusion extracellular to periplasm, no gene assigned.
- O2 [extracellular space] <=> O2 [periplasm]. O2 diffusion extracellular to periplasm, no gene assigned.
- O2 [periplasm] <=> O2 [cytosol]. O2 Transport (Diffusion), periplasmatic, no gene assigned.
- octadecanoate (n-C18:0) [extracellular space] <=> octadecanoate (n-C18:0) [periplasm]. octadecanoate (n-C18:0) diffusion extracellular to periplasm, no gene assigned.
- proton [periplasm] + octadecanoate (n-C18:0) [periplasm] => proton [cytosol] + octadecanoate (n-C18:0) [cytosol]. Octadecanoate transport via proton symport, periplasmatic, no gene assigned.
- O-Desmethylepigalantamine Glucuronide [extracellular space] <=> O-Desmethylepigalantamine Glucuronide [periplasm]. O-Desmethylepigalantamine Glucuronide diffusion extracellular to periplasm, no gene assigned.
- proton [periplasm] + O-Desmethylepigalantamine Glucuronide [periplasm] => proton [cytosol] + O-Desmethylepigalantamine Glucuronide [cytosol]. Glucuronate transport in via proton symport O-Desmethylepigalantamine Glucuronide, periplasmatic, no gene assigned.
- O-Desmethylepigalantamine [cytosol] => O-Desmethylepigalantamine [periplasm]. beta-glucuronidase reaction product export O-Desmethylepigalantamine, periplasmatic, no gene assigned.
- O-Desmethylepigalantamine [extracellular space] <=> O-Desmethylepigalantamine [periplasm]. O-Desmethylepigalantamine diffusion extracellular to periplasm, no gene assigned.
- O-Desmethylgalantamine Glucuronide [extracellular space] <=> O-Desmethylgalantamine Glucuronide [periplasm]. O-Desmethylgalantamine Glucuronide diffusion extracellular to periplasm, no gene assigned.
- proton [periplasm] + O-Desmethylgalantamine Glucuronide [periplasm] => proton [cytosol] + O-Desmethylgalantamine Glucuronide [cytosol]. Glucuronate transport in via proton symport O-Desmethylgalantamine Glucuronide, periplasmatic, no gene assigned.
- O-Desmethylgalantamine [cytosol] => O-Desmethylgalantamine [periplasm]. beta-glucuronidase reaction product export O-Desmethylgalantamine, periplasmatic, no gene assigned.
- O-Desmethylgalantamine [extracellular space] <=> O-Desmethylgalantamine [periplasm]. O-Desmethylgalantamine diffusion extracellular to periplasm, no gene assigned.
- Etravarine Monohydroxylated Glucuronide (M7) [extracellular space] <=> Etravarine Monohydroxylated Glucuronide (M7) [periplasm]. Etravarine Monohydroxylated Glucuronide (M7) diffusion extracellular to periplasm, no gene assigned.
- proton [periplasm] + Etravarine Monohydroxylated Glucuronide (M7) [periplasm] => proton [cytosol] + Etravarine Monohydroxylated Glucuronide (M7) [cytosol]. Glucuronate transport in via proton symport Etravarine Monohydroxylated Glucuronide (M7), periplasmatic, no gene assigned.
- Etravarine Monohydroxylated (M1, M2, M3) [cytosol] => Etravarine Monohydroxylated (M1, M2, M3) [periplasm]. beta-glucuronidase reaction product export Etravarine Monohydroxylated (M1  M2  M3), periplasmatic, no gene assigned.
- Etravarine Monohydroxylated (M1, M2, M3) [extracellular space] <=> Etravarine Monohydroxylated (M1, M2, M3) [periplasm]. Etravarine Monohydroxylated (M1, M2, M3) diffusion extracellular to periplasm, no gene assigned.
- Phenobarbital O-Glucuronide [extracellular space] <=> Phenobarbital O-Glucuronide [periplasm]. Phenobarbital O-Glucuronide diffusion extracellular to periplasm, no gene assigned.
- proton [periplasm] + Phenobarbital O-Glucuronide [periplasm] => proton [cytosol] + Phenobarbital O-Glucuronide [cytosol]. Glucuronate transport in via proton symport Phenobarbital O-Glucuronide, periplasmatic, no gene assigned.
- P-Hydroxyphenobarbital [cytosol] => P-Hydroxyphenobarbital [periplasm]. beta-glucuronidase reaction product export P-Hydroxyphenobarbital, periplasmatic, no gene assigned.
- P-Hydroxyphenobarbital [extracellular space] <=> P-Hydroxyphenobarbital [periplasm]. P-Hydroxyphenobarbital diffusion extracellular to periplasm, no gene assigned.
- Lead [extracellular space] <=> Lead [periplasm]. Lead diffusion extracellular to periplasm, no gene assigned.
- ATP [cytosol] + Water [cytosol] + Lead [cytosol] => ADP [cytosol] + proton [cytosol] + Lead [periplasm] + hydrogenphosphate [cytosol]. Lead (Pb+2) ABC transporter, periplasmatic, no gene assigned.
- L-phenylalanine [extracellular space] <=> L-phenylalanine [periplasm]. L-phenylalanine diffusion extracellular to periplasm, no gene assigned.
- proton [periplasm] + L-phenylalanine [periplasm] <=> proton [cytosol] + L-phenylalanine [cytosol]. L-phenylalanine reversible transport via proton symport, periplasmatic, no gene assigned.
- 3-(3-Hydroxyphenyl)Propionate Glucuronide [extracellular space] <=> 3-(3-Hydroxyphenyl)Propionate Glucuronide [periplasm]. 3-(3-Hydroxyphenyl)Propionate Glucuronide diffusion extracellular to periplasm, no gene assigned.
- proton [periplasm] + 3-(3-Hydroxyphenyl)Propionate Glucuronide [periplasm] => proton [cytosol] + 3-(3-Hydroxyphenyl)Propionate Glucuronide [cytosol]. Glucuronate transport in via proton symport 3-(3-Hydroxyphenyl)Propionate Glucuronide, periplasmatic, no gene assigned.
- p-hydroxyphenylpropionic acid [cytosol] => p-hydroxyphenylpropionic acid [periplasm]. beta-glucuronidase reaction product export 3-(3-hydroxyphenyl)propionate, periplasmatic, no gene assigned.
- p-hydroxyphenylpropionic acid [extracellular space] <=> p-hydroxyphenylpropionic acid [periplasm]. p-hydroxyphenylpropionic acid diffusion extracellular to periplasm, no gene assigned.
- Phenacetin Glucuronide [extracellular space] <=> Phenacetin Glucuronide [periplasm]. Phenacetin Glucuronide diffusion extracellular to periplasm, no gene assigned.
- proton [periplasm] + Phenacetin Glucuronide [periplasm] => proton [cytosol] + Phenacetin Glucuronide [cytosol]. Glucuronate transport in via proton symport Phenacetin Glucuronide, periplasmatic, no gene assigned.
- Pimelate [extracellular space] <=> Pimelate [periplasm]. Pimelate diffusion extracellular to periplasm, no gene assigned.
- Pimelate [periplasm] <=> Pimelate [cytosol]. pimelate transport via diffusion, reversible, periplasmatic, no gene assigned.
- ATP [cytosol] + Water [cytosol] + hydrogenphosphate [periplasm] => ADP [cytosol] + proton [cytosol] + 2 hydrogenphosphate [cytosol]. phosphate transport via ABC system, periplasmatic, no gene assigned.
- proton [periplasm] + hydrogenphosphate [periplasm] <=> proton [cytosol] + hydrogenphosphate [cytosol]. Transport of Orthophosphate, periplasmatic, no gene assigned.
- hydrogenphosphate [extracellular space] <=> hydrogenphosphate [periplasm]. hydrogenphosphate diffusion extracellular to periplasm, no gene assigned.
- (R)-Pantothenate [extracellular space] <=> (R)-Pantothenate [periplasm]. (R)-Pantothenate diffusion extracellular to periplasm, no gene assigned.
- Sodium [periplasm] + (R)-Pantothenate [periplasm] => Sodium [cytosol] + (R)-Pantothenate [cytosol]. Pantothenate sodium symporter, periplasmatic, no gene assigned.
- proton [cytosol] + Diphosphate [cytosol] => proton [periplasm] + Diphosphate [periplasm]. Diphosphate export via proton symport, periplasmatic, no gene assigned.
- Diphosphate [extracellular space] <=> Diphosphate [periplasm]. Diphosphate diffusion extracellular to periplasm, no gene assigned.
- Phenylpropanoate [extracellular space] <=> Phenylpropanoate [periplasm]. Phenylpropanoate diffusion extracellular to periplasm, no gene assigned.
- Probenecid Acyl Beta-D-Glucuronide [extracellular space] <=> Probenecid Acyl Beta-D-Glucuronide [periplasm]. Probenecid Acyl Beta-D-Glucuronide diffusion extracellular to periplasm, no gene assigned.
- proton [periplasm] + Probenecid Acyl Beta-D-Glucuronide [periplasm] => proton [cytosol] + Probenecid Acyl Beta-D-Glucuronide [cytosol]. Glucuronate transport in via proton symport Probenecid Acyl Beta-D-Glucuronide, periplasmatic, no gene assigned.
- Probenecid [cytosol] => Probenecid [periplasm]. beta-glucuronidase reaction product export Probenecid, periplasmatic, no gene assigned.
- Probenecid [extracellular space] <=> Probenecid [periplasm]. Probenecid diffusion extracellular to periplasm, no gene assigned.
- Prontosil Glucuronide [extracellular space] <=> Prontosil Glucuronide [periplasm]. Prontosil Glucuronide diffusion extracellular to periplasm, no gene assigned.
- proton [periplasm] + Prontosil Glucuronide [periplasm] => proton [cytosol] + Prontosil Glucuronide [cytosol]. Glucuronate transport in via proton symport Prontosil Glucuronide, periplasmatic, no gene assigned.
- Prontosil [cytosol] => Prontosil [periplasm]. beta-glucuronidase reaction product export Prontosil, periplasmatic, no gene assigned.
- Prontosil [extracellular space] <=> Prontosil [periplasm]. Prontosil diffusion extracellular to periplasm, no gene assigned.
- Propranolol Glucuronide [extracellular space] <=> Propranolol Glucuronide [periplasm]. Propranolol Glucuronide diffusion extracellular to periplasm, no gene assigned.
- proton [periplasm] + Propranolol Glucuronide [periplasm] => proton [cytosol] + Propranolol Glucuronide [cytosol]. Glucuronate transport in via proton symport Propranolol Glucuronide, periplasmatic, no gene assigned.
- Propranolol [cytosol] => Propranolol [periplasm]. beta-glucuronidase reaction product export Propranolol, periplasmatic, no gene assigned.
- Propranolol [extracellular space] <=> Propranolol [periplasm]. Propranolol diffusion extracellular to periplasm, no gene assigned.
- L-proline [extracellular space] <=> L-proline [periplasm]. L-proline diffusion extracellular to periplasm, no gene assigned.
- proton [periplasm] + L-proline [periplasm] <=> proton [cytosol] + L-proline [cytosol]. L-Proline Reversible Transport via Proton Symport, periplasmatic, no gene assigned.
- L-proline [cytosol] => L-proline [periplasm]. L-proline export via diffusion, periplasmatic, no gene assigned.
- Sodium [periplasm] + L-proline [periplasm] => Sodium [cytosol] + L-proline [cytosol]. Na+/Proline-L Symporter, periplasmatic, no gene assigned.
- Paroxetine Mii Glucuronide [extracellular space] <=> Paroxetine Mii Glucuronide [periplasm]. Paroxetine Mii Glucuronide diffusion extracellular to periplasm, no gene assigned.
- proton [periplasm] + Paroxetine Mii Glucuronide [periplasm] => proton [cytosol] + Paroxetine Mii Glucuronide [cytosol]. Glucuronate transport in via proton symport Paroxetine Mii Glucuronide, periplasmatic, no gene assigned.
- Paroxetine Mii [cytosol] => Paroxetine Mii [periplasm]. beta-glucuronidase reaction product export Paroxetine Mii, periplasmatic, no gene assigned.
- Paroxetine Mii [extracellular space] <=> Paroxetine Mii [periplasm]. Paroxetine Mii diffusion extracellular to periplasm, no gene assigned.
- Paroxetine Mi Glucuronide [extracellular space] <=> Paroxetine Mi Glucuronide [periplasm]. Paroxetine Mi Glucuronide diffusion extracellular to periplasm, no gene assigned.
- proton [periplasm] + Paroxetine Mi Glucuronide [periplasm] => proton [cytosol] + Paroxetine Mi Glucuronide [cytosol]. Glucuronate transport in via proton symport Paroxetine Mi Glucuronide, periplasmatic, no gene assigned.
- Paroxetine Mi [cytosol] => Paroxetine Mi [periplasm]. beta-glucuronidase reaction product export Paroxetine Mi, periplasmatic, no gene assigned.
- Paroxetine Mi [extracellular space] <=> Paroxetine Mi [periplasm]. Paroxetine Mi diffusion extracellular to periplasm, no gene assigned.
- Putrescine [extracellular space] <=> Putrescine [periplasm]. Putrescine diffusion extracellular to periplasm, no gene assigned.
- ATP [cytosol] + Water [cytosol] + Putrescine [periplasm] => ADP [cytosol] + proton [cytosol] + hydrogenphosphate [cytosol] + Putrescine [cytosol]. Putrescine-ABC transport, periplasmatic (EC 3.6.3.31), no gene assigned.
- proton [periplasm] + Putrescine [periplasm] => proton [cytosol] + Putrescine [cytosol]. putrescine transport in via proton symport, periplasmatic, no gene assigned.
- pitavastatin-glucuronide [extracellular space] <=> pitavastatin-glucuronide [periplasm]. pitavastatin-glucuronide diffusion extracellular to periplasm, no gene assigned.
- proton [periplasm] + pitavastatin-glucuronide [periplasm] => proton [cytosol] + pitavastatin-glucuronide [cytosol]. Glucuronate transport in via proton symport pitavastatin-glucuronide, periplasmatic, no gene assigned.
- pitavastatin [cytosol] => pitavastatin [periplasm]. beta-glucuronidase reaction product export pitavastatin, periplasmatic, no gene assigned.
- pitavastatin [extracellular space] <=> pitavastatin [periplasm]. pitavastatin diffusion extracellular to periplasm, no gene assigned.
- pravastatin glucuronide [extracellular space] <=> pravastatin glucuronide [periplasm]. pravastatin glucuronide diffusion extracellular to periplasm, no gene assigned.
- proton [periplasm] + pravastatin glucuronide [periplasm] => proton [cytosol] + pravastatin glucuronide [cytosol]. Glucuronate transport in via proton symport pravastatin glucuronide, periplasmatic, no gene assigned.
- pravastatin [cytosol] => pravastatin [periplasm]. beta-glucuronidase reaction product export pravastatin, periplasmatic, no gene assigned.
- pravastatin [extracellular space] <=> pravastatin [periplasm]. pravastatin diffusion extracellular to periplasm, no gene assigned.
- Pyridoxamine [extracellular space] <=> Pyridoxamine [periplasm]. Pyridoxamine diffusion extracellular to periplasm, no gene assigned.
- Pyridoxamine [periplasm] <=> Pyridoxamine [cytosol]. Transport of Pyridoxamine via Diffusion, periplasmatic, no gene assigned.
- Pyridoxine [extracellular space] <=> Pyridoxine [periplasm]. Pyridoxine diffusion extracellular to periplasm, no gene assigned.
- Pyridoxine [periplasm] <=> Pyridoxine [cytosol]. Transport of Pyridoxine via Diffusion, periplasmatic, no gene assigned.
- Pyridoxal [extracellular space] <=> Pyridoxal [periplasm]. Pyridoxal diffusion extracellular to periplasm, no gene assigned.
- Pyridoxal [periplasm] <=> Pyridoxal [cytosol]. Transport of Pyridoxal , periplasmatic, no gene assigned.
- Pyruvate [extracellular space] <=> Pyruvate [periplasm]. pyruvate diffusion extracellular to periplasm, no gene assigned.
- Lactam N-Glucuronide Of R406 [extracellular space] <=> Lactam N-Glucuronide Of R406 [periplasm]. Lactam N-Glucuronide Of R406 diffusion extracellular to periplasm, no gene assigned.
- proton [periplasm] + Lactam N-Glucuronide Of R406 [periplasm] => proton [cytosol] + Lactam N-Glucuronide Of R406 [cytosol]. Glucuronate transport in via proton symport Lactam N-Glucuronide Of R406, periplasmatic, no gene assigned.
- R406 [cytosol] => R406 [periplasm]. beta-glucuronidase reaction product export R406, periplasmatic, no gene assigned.
- R406 [extracellular space] <=> R406 [periplasm]. R406 diffusion extracellular to periplasm, no gene assigned.
- Glucuronide R529 [extracellular space] <=> Glucuronide R529 [periplasm]. Glucuronide R529 diffusion extracellular to periplasm, no gene assigned.
- proton [periplasm] + Glucuronide R529 [periplasm] => proton [cytosol] + Glucuronide R529 [cytosol]. Glucuronate transport in via proton symport Glucuronide R529, periplasmatic, no gene assigned.
- R529 [cytosol] => R529 [periplasm]. beta-glucuronidase reaction product export R529, periplasmatic, no gene assigned.
- R529 [extracellular space] <=> R529 [periplasm]. R529 diffusion extracellular to periplasm, no gene assigned.
- R788 (Fostamatinib) [extracellular space] <=> R788 (Fostamatinib) [periplasm]. R788 (Fostamatinib) diffusion extracellular to periplasm, no gene assigned.
- regorafenib-N-ß-glucuronide [extracellular space] <=> regorafenib-N-ß-glucuronide [periplasm]. regorafenib-N-?î?Ö-glucuronide diffusion extracellular to periplasm, no gene assigned.
- proton [periplasm] + regorafenib-N-ß-glucuronide [periplasm] => proton [cytosol] + regorafenib-N-ß-glucuronide [cytosol]. Glucuronate transport in via proton symport regorafenib-glucuronide, periplasmatic, no gene assigned.
- Regorafenib [cytosol] => Regorafenib [periplasm]. beta-glucuronidase reaction product export regorafenib, periplasmatic, no gene assigned.
- Regorafenib [extracellular space] <=> Regorafenib [periplasm]. Regorafenib diffusion extracellular to periplasm, no gene assigned.
- Repaglinide Acyl-Beta-D-Glucuronide [extracellular space] <=> Repaglinide Acyl-Beta-D-Glucuronide [periplasm]. Repaglinide Acyl-Beta-D-Glucuronide diffusion extracellular to periplasm, no gene assigned.
- proton [periplasm] + Repaglinide Acyl-Beta-D-Glucuronide [periplasm] => proton [cytosol] + Repaglinide Acyl-Beta-D-Glucuronide [cytosol]. Glucuronate transport in via proton symport Repaglinide Acyl-Beta-D-Glucuronide, periplasmatic, no gene assigned.
- Repaglinide [cytosol] => Repaglinide [periplasm]. beta-glucuronidase reaction product export Repaglinide, periplasmatic, no gene assigned.
- Repaglinide [extracellular space] <=> Repaglinide [periplasm]. Repaglinide diffusion extracellular to periplasm, no gene assigned.
- D-ribose [extracellular space] <=> D-ribose [periplasm]. D-ribose diffusion extracellular to periplasm, no gene assigned.
- ATP [cytosol] + Water [cytosol] + D-ribose [periplasm] => ADP [cytosol] + proton [cytosol] + hydrogenphosphate [cytosol] + D-ribose [cytosol]. D-ribose transport via ABC system, periplasmatic (EC 3.6.3.17), no gene assigned.
- ATP [cytosol] + Water [cytosol] + D-ribose [cytosol] => ADP [cytosol] + proton [cytosol] + hydrogenphosphate [cytosol] + D-ribose [periplasm]. D-ribose transport out via ABC system, periplasmatic, no gene assigned.
- SKF 104557 Carbamyl Glucuronide [extracellular space] <=> SKF 104557 Carbamyl Glucuronide [periplasm]. SKF 104557 Carbamyl Glucuronide diffusion extracellular to periplasm, no gene assigned.
- proton [periplasm] + SKF 104557 Carbamyl Glucuronide [periplasm] => proton [cytosol] + SKF 104557 Carbamyl Glucuronide [cytosol]. Glucuronate transport in via proton symport SKF 104557 Carbamyl Glucuronide, periplasmatic, no gene assigned.
- SKF 104557 (N-Despropyl Ropinirole) [cytosol] => SKF 104557 (N-Despropyl Ropinirole) [periplasm]. beta-glucuronidase reaction product export SKF 104557  (N-Despropyl Ropinirole), periplasmatic, no gene assigned.
- SKF 104557 (N-Despropyl Ropinirole) [extracellular space] <=> SKF 104557 (N-Despropyl Ropinirole) [periplasm]. SKF 104557  (N-Despropyl Ropinirole) diffusion extracellular to periplasm, no gene assigned.
- SKF 96990 Glucuronide [extracellular space] <=> SKF 96990 Glucuronide [periplasm]. SKF 96990 Glucuronide diffusion extracellular to periplasm, no gene assigned.
- proton [periplasm] + SKF 96990 Glucuronide [periplasm] => proton [cytosol] + SKF 96990 Glucuronide [cytosol]. Glucuronate transport in via proton symport SKF 96990 Glucuronide, periplasmatic, no gene assigned.
- SKF 96990 [cytosol] => SKF 96990 [periplasm]. beta-glucuronidase reaction product export SKF 96990, periplasmatic, no gene assigned.

Subsystem: Transport, periplasmatic